A KEGG organism pathway
Organism: Desulfobaculum bizertense (Prokaryotes > Bacteria > Thermodesulfobacteriota > Desulfobaculum)
Genes are placed on KEGG's reference pathway by orthology. The organism may not use every step.

[Reaction sequence 1]
1) D-Fructose 6-phosphate => D-Glucosamine 6-phosphate. L-Glutamine + D-Fructose 6-phosphate <=> L-Glutamate + D-Glucosamine 6-phosphate (R00768, EC 2.6.1.16). Catalysed by glutamine---fructose-6-phosphate transaminase (isomerizing): glmS (LWC08_10390).
2) D-Glucosamine 6-phosphate <=> alpha-D-Glucosamine 1-phosphate. alpha-D-Glucosamine 1-phosphate <=> D-Glucosamine 6-phosphate (R02060, EC 5.4.2.10). Catalysed by phosphoglucosamine mutase: glmM (LWC08_00465).
3) alpha-D-Glucosamine 1-phosphate => N-Acetyl-alpha-D-glucosamine 1-phosphate. Acetyl-CoA + alpha-D-Glucosamine 1-phosphate <=> CoA + N-Acetyl-alpha-D-glucosamine 1-phosphate (R05332, EC 2.3.1.157). Catalysed by bifunctional UDP-N-acetylglucosamine pyrophosphorylase / glucosamine-1-phosphate N-acetyltransferase: glmU (LWC08_11030).
4) N-Acetyl-alpha-D-glucosamine 1-phosphate => UDP-N-acetyl-alpha-D-glucosamine. UTP + N-Acetyl-alpha-D-glucosamine 1-phosphate <=> Diphosphate + UDP-N-acetyl-alpha-D-glucosamine (R00416, EC 2.7.7.23). Catalysed by bifunctional UDP-N-acetylglucosamine pyrophosphorylase / glucosamine-1-phosphate N-acetyltransferase: glmU.
5) UDP-N-acetyl-alpha-D-glucosamine => UDP-N-acetyl-3-(1-carboxyvinyl)-D-glucosamine. Phosphoenolpyruvate + UDP-N-acetyl-alpha-D-glucosamine <=> UDP-N-acetyl-3-(1-carboxyvinyl)-D-glucosamine + Orthophosphate (R00660, EC 2.5.1.7). Catalysed by UDP-N-acetylglucosamine 1-carboxyvinyltransferase: murA (LWC08_08895).
6) UDP-N-acetyl-3-(1-carboxyvinyl)-D-glucosamine => UDP-N-acetylmuramate. UDP-N-acetylmuramate + NAD+ <=> UDP-N-acetyl-3-(1-carboxyvinyl)-D-glucosamine + NADH + H+ (R03191, EC 1.3.1.98). Catalysed by UDP-N-acetylmuramate dehydrogenase: murB (LWC08_09230). Alternatively: UDP-N-acetylmuramate + NADP+ <=> UDP-N-acetyl-3-(1-carboxyvinyl)-D-glucosamine + NADPH + H+ (R03192, EC 1.3.1.98). Catalysed by UDP-N-acetylmuramate dehydrogenase: murB.

[Reaction sequence 2]
1) alpha-D-Glucose => alpha-D-Glucose 6-phosphate. ATP + alpha-D-Glucose <=> ADP + alpha-D-Glucose 6-phosphate (R01786, EC 2.7.1.2). Catalysed by glucokinase: LWC08_00510.
2) alpha-D-Glucose 6-phosphate <=> D-Glucose 1-phosphate. D-Glucose 1-phosphate <=> alpha-D-Glucose 6-phosphate (R00959, EC 5.4.2.2). Catalysed by phosphomannomutase / phosphoglucomutase: LWC08_13860.
3) D-Glucose 1-phosphate <=> UDP-glucose. UTP + D-Glucose 1-phosphate <=> Diphosphate + UDP-glucose (R00289, EC 2.7.7.9). Catalysed by UTP--glucose-1-phosphate uridylyltransferase: galU (LWC08_00470).

[Reaction sequence 3]
1) D-Fructose 6-phosphate <=> D-Mannose 6-phosphate. D-Mannose 6-phosphate <=> D-Fructose 6-phosphate (R00772, EC 5.3.1.8). Catalysed by mannose-1-phosphate guanylyltransferase / mannose-6-phosphate isomerase: LWC08_13650.
2) D-Mannose 6-phosphate <=> D-Mannose 1-phosphate (R01818, EC 5.4.2.8). Catalysed by phosphomannomutase / phosphoglucomutase: LWC08_13860.
3) D-Mannose 1-phosphate <=> GDP-mannose. GTP + D-Mannose 1-phosphate <=> Diphosphate + GDP-mannose (R00885, EC 2.7.7.13). Catalysed by mannose-1-phosphate guanylyltransferase / mannose-6-phosphate isomerase: LWC08_13650.

[Reaction sequence 4]
1) UDP-glucose => UDP-glucuronate. UDP-glucose + H2O + 2 NAD+ <=> UDP-glucuronate + 2 NADH + 2 H+ (R00286, EC 1.1.1.22). Catalysed by UDPglucose 6-dehydrogenase: LWC08_04265.
2) UDP-glucuronate <=> UDP-D-galacturonate (R01385, EC 5.1.3.6). Catalysed by UDP-glucuronate 4-epimerase: LWC08_11640.

[Reaction sequence 5]
1) UDP-glucose <=> UDP-alpha-D-galactose (R00291, EC 5.1.3.2). Catalysed by UDP-glucose 4-epimerase: galE (LWC08_05970).
2) UDP-alpha-D-galactose <=> UDP-alpha-D-galactofuranose (R00505, EC 5.4.99.9). Catalysed by UDP-galactopyranose mutase: glf (LWC08_15345).

[Further reactions]
UDP-glucuronate => UDP-D-xylose. UDP-glucuronate <=> UDP-D-xylose + CO2 (R01384, EC 4.1.1.35). Catalysed by UDP-glucuronate decarboxylase: LWC08_14670.
Chitobiose => N-Acetyl-D-glucosamine. Chitobiose + H2O <=> 2 N-Acetyl-D-glucosamine (R00022, EC 3.2.1.52). Catalysed by beta-N-acetylhexosaminidase: LWC08_07485.
alpha-D-Glucose 6-phosphate <=> beta-D-Fructose 6-phosphate (R02740, EC 5.3.1.9). Catalysed by glucose-6-phosphate isomerase: pgi (LWC08_14665).
alpha-D-Glucose 6-phosphate <=> D-Fructose 6-phosphate (R13199, EC 5.3.1.9). Catalysed by glucose-6-phosphate isomerase: pgi.
UDP-L-arabinose <=> UDP-L-arabinofuranose (R09009, EC 5.4.99.9). Catalysed by UDP-galactopyranose mutase: glf.
D-Mannose => D-Mannose 6-phosphate. Protein N(pi)-phospho-L-histidine + D-Mannose <=> Protein histidine + D-Mannose 6-phosphate (R02630, EC 2.7.1.191). Catalysed by mannose PTS system EIIA component: LWC08_04100; mannose PTS system EIIC component: LWC08_04110; mannose PTS system EIID component: LWC08_14480.

[Other genes on the map]
LWC08_10910: nucleotide sugar dehydrogenase [K02474; EC 1.1.1.136, 1.1.1.-]
rfbH (LWC08_15190): lipopolysaccharide biosynthesis protein RfbH [K12452; EC 1.17.1.1]

This pathway is Amino sugar and nucleotide sugar metabolism - Desulfobaculum bizertense.
KEGG pathway pbiz00520
Class: Metabolism > Glycan biosynthesis and metabolism

[Modules complete in this genome]
UDP-Glc biosynthesis, Glc => UDP-Glc (M00549)
UDP-GlcNAc biosynthesis, prokaryotes, Fru-6P => UDP-GlcNAc (M00909)
UDP-MurNAc biosynthesis, Fru-6P => UDP-MurNAc (M00995)
UDP-GlcA/GalA biosynthesis, UDP-Glc => UDP-GlcA => UDP-GalA (M00999)
UDP-Galf biosynthesis, UDP-Glc => UDP-Galf (M01004)
GDP-Man biosynthesis, Fru-6P => GDP-Man (M01000)
